beta-Alanine metabolism - Pseudodesulfovibrio portus
KEGG pathway ppor00410
Organism: Pseudodesulfovibrio portus (Prokaryotes > Bacteria > Thermodesulfobacteriota > Pseudodesulfovibrio)
Projected from a reference pathway through KEGG orthologs, so not all of it need apply to this organism.
Class: Metabolism > Metabolism of other amino acids

[Reactions]
* beta-Alanine => Pantothenate. ATP + (R)-Pantoate + beta-Alanine <=> AMP + Diphosphate + Pantothenate (R02473, EC 6.3.2.1). Catalysed by pantoate--beta-alanine ligase: panC (JCM14722_26470).
* L-Aspartate => beta-Alanine. L-Aspartate <=> beta-Alanine + CO2 (R00489, EC 4.1.1.11). Catalysed by aspartate 1-decarboxylase: panD (JCM14722_26460).
